A KEGG organism pathway
Organism: Vibrio nigripulchritudo (Prokaryotes > Bacteria > other Gammaproteobacteria > Vibrio)
Projected from a reference pathway through KEGG orthologs, so not all of it need apply to this organism.

Reaction sequence 1 (genes listed for only part of it)
1. L-Glutamate => 4-Aminobutanoate. L-Glutamate <=> 4-Aminobutanoate + CO2 (R00261, EC 4.1.1.15). Catalysed by glutamate decarboxylase: VIBNI_A2557.
2. 4-Aminobutanoate <=> Succinate semialdehyde. Reaction R01648 or R10178. No gene is listed for this step.
3. Succinate semialdehyde => Succinate. Succinate semialdehyde + NAD+ + H2O <=> Succinate + NADH + H+ (R00713, EC 1.2.1.16). Catalysed by succinate-semialdehyde dehydrogenase / glutarate-semialdehyde dehydrogenase: VIBNI_A1507, gabD (VIBNI_B0746), VIBNI_B0977, gabD (VIBNI_B1924), gabD (VIBNI_B1977). Alternatively: Succinate semialdehyde + NADP+ + H2O <=> Succinate + NADPH + H+ (R00714, EC 1.2.1.16, 1.2.1.79). Catalysed by succinate-semialdehyde dehydrogenase / glutarate-semialdehyde dehydrogenase: VIBNI_A1507, gabD, VIBNI_B0977.

Reaction sequence 2 (genes listed for only part of it)
1. Acetyl-CoA <=> Acetoacetyl-CoA. 2 Acetyl-CoA <=> CoA + Acetoacetyl-CoA (R00238, EC 2.3.1.9). Catalysed by acetyl-CoA C-acetyltransferase: phbA (VIBNI_A1234), phbA (VIBNI_B0465), phbA (VIBNI_B1306).
2. Acetoacetyl-CoA + Acetyl-CoA => (S)-3-Hydroxy-3-methylglutaryl-CoA. Reaction R01978. No gene is listed for this step.
3. (S)-3-Hydroxy-3-methylglutaryl-CoA => Acetoacetate + Acetyl-CoA. Reaction R01360. No gene is listed for this step.
4. Acetoacetate <=> (R)-3-Hydroxybutanoate. (R)-3-Hydroxybutanoate + NAD+ <=> Acetoacetate + NADH + H+ (R01361, EC 1.1.1.30). Catalysed by 3-hydroxybutyrate dehydrogenase: bdhA (VIBNI_A2189).
5. From the product of step 3: Acetoacetate => Acetone. Acetoacetate <=> Acetone + CO2 (R01366, EC 4.1.1.4). Catalysed by acetoacetate decarboxylase: VIBNI_A1549.

Further reactions
* Acetoacetyl-CoA <=> Acetoacetate. Acetoacetyl-CoA + Acetate <=> Acetoacetate + Acetyl-CoA (R01359, EC 2.8.3.8). Catalysed by acetate CoA/acetoacetate CoA-transferase alpha subunit: ctfA (VIBNI_B0464); acetate CoA/acetoacetate CoA-transferase beta subunit: ctfB (VIBNI_B0463).
* Acetoacetate => Acetoacetyl-CoA. ATP + Acetoacetate + CoA <=> AMP + Diphosphate + Acetoacetyl-CoA (R01357, EC 6.2.1.16). Catalysed by acetoacetyl-CoA synthetase: VIBNI_A1228, acsA (VIBNI_B1345).
* Succinate <=> Fumarate. Quinone + Succinate <=> Hydroquinone + Fumarate (R02164, EC 1.3.5.1). Catalysed by succinate dehydrogenase flavoprotein subunit: sdhA (VIBNI_A2565); succinate dehydrogenase iron-sulfur subunit: sdhB (VIBNI_A2564); succinate dehydrogenase cytochrome b subunit: sdhC (VIBNI_A2567); succinate dehydrogenase membrane anchor subunit: sdhD (VIBNI_A2566); succinate dehydrogenase flavoprotein subunit: frdA (VIBNI_A3236); succinate dehydrogenase iron-sulfur subunit: frdB (VIBNI_A3237); succinate dehydrogenase subunit C: frdC (VIBNI_A3238); succinate dehydrogenase subunit D: frdD (VIBNI_A3239).
* (R)-Malate <=> Pyruvate. (R)-Malate + NAD+ <=> Pyruvate + CO2 + NADH + H+ (R00215, EC 1.1.1.83). Catalysed by tartrate dehydrogenase/decarboxylase / D-malate dehydrogenase: VIBNI_A0958.
* Pyruvate => Acetyl-CoA. Acetyl-CoA + Formate <=> CoA + Pyruvate (R00212, EC 2.3.1.54). Catalysed by formate C-acetyltransferase: pflB (VIBNI_A1095).
* Pyruvate => (S)-2-Acetolactate. (S)-2-Acetolactate + CO2 <=> 2 Pyruvate (R00226, EC 2.2.1.6). Catalysed by acetolactate synthase I/II/III large subunit: ilvI (VIBNI_A2889), ilvG (VIBNI_A3850); acetolactate synthase I/III small subunit: ilvH (VIBNI_A2888); acetolactate synthase II small subunit: VIBNI_A3851.
* (R)-Acetoin <=> (R,R)-Butane-2,3-diol. (R,R)-Butane-2,3-diol + NAD+ <=> (R)-Acetoin + NADH + H+ (R02946, EC 1.1.1.4). Catalysed by meso-butanediol dehydrogenase / (S,S)-butanediol dehydrogenase / diacetyl reductase: VIBNI_A0671, VIBNI_B2088, VIBNI_B2142.
* Diacetyl => (R)-Acetoin. (R)-Acetoin + NAD+ <=> Diacetyl + NADH + H+ (R02855, EC 1.1.1.303). Catalysed by meso-butanediol dehydrogenase / (S,S)-butanediol dehydrogenase / diacetyl reductase: VIBNI_A0671, VIBNI_B2088, VIBNI_B2142.
* Diacetyl => (S)-Acetoin. Diacetyl + NADH + H+ <=> (S)-Acetoin + NAD+ (R09078, EC 1.1.1.304). Catalysed by meso-butanediol dehydrogenase / (S,S)-butanediol dehydrogenase / diacetyl reductase: VIBNI_A0671, VIBNI_B2088, VIBNI_B2142; meso-butanediol dehydrogenase / (S,S)-butanediol dehydrogenase / diacetyl reductase: VIBNI_B0411.
* (S)-Acetoin <=> (S,S)-Butane-2,3-diol. (S,S)-Butane-2,3-diol + NAD+ <=> (S)-Acetoin + NADH + H+ (R03707, EC 1.1.1.76). Catalysed by meso-butanediol dehydrogenase / (S,S)-butanediol dehydrogenase / diacetyl reductase: VIBNI_A0671, VIBNI_B2088, VIBNI_B2142; meso-butanediol dehydrogenase / (S,S)-butanediol dehydrogenase / diacetyl reductase: VIBNI_B0411.
* Butanal => Butanoyl-CoA. Butanal + CoA + NAD+ <=> Butanoyl-CoA + NADH + H+ (R01172, EC 1.2.1.10). Catalysed by acetaldehyde dehydrogenase / alcohol dehydrogenase: adhE (VIBNI_A0888).
* Crotonoyl-CoA => Butanoyl-CoA. Butanoyl-CoA + NAD+ <=> Crotonoyl-CoA + NADH + H+ (R01171, EC 1.3.1.44). Catalysed by enoyl-[acyl-carrier protein] reductase / trans-2-enoyl-CoA reductase (NAD+): VIBNI_A1108, VIBNI_B1183.
* Butanoyl-CoA <=> Butanoic acid. Butanoyl-CoA + Acetate <=> Butanoic acid + Acetyl-CoA (R01179, EC 2.8.3.8). Catalysed by acetate CoA/acetoacetate CoA-transferase alpha subunit: ctfA; acetate CoA/acetoacetate CoA-transferase beta subunit: ctfB.
* Crotonoyl-CoA <=> (S)-3-Hydroxybutanoyl-CoA. (S)-3-Hydroxybutanoyl-CoA <=> Crotonoyl-CoA + H2O (R03026, EC 4.2.1.150, 4.2.1.17). Catalysed by short-chain-enoyl-CoA hydratase: VIBNI_A1764; 3-hydroxyacyl-CoA dehydrogenase / enoyl-CoA hydratase / 3-hydroxybutyryl-CoA epimerase: fadJ (VIBNI_A0766); 3-hydroxyacyl-CoA dehydrogenase / enoyl-CoA hydratase / 3-hydroxybutyryl-CoA epimerase / enoyl-CoA isomerase: fadB (VIBNI_A0032).
* (S)-3-Hydroxybutanoyl-CoA <=> Acetoacetyl-CoA. (S)-3-Hydroxybutanoyl-CoA + NAD+ <=> Acetoacetyl-CoA + NADH + H+ (R01975, EC 1.1.1.35). Catalysed by 3-hydroxyacyl-CoA dehydrogenase / enoyl-CoA hydratase / 3-hydroxybutyryl-CoA epimerase: fadJ; 3-hydroxyacyl-CoA dehydrogenase / enoyl-CoA hydratase / 3-hydroxybutyryl-CoA epimerase / enoyl-CoA isomerase: fadB.
* (S)-3-Hydroxybutanoyl-CoA <=> (R)-3-Hydroxybutanoyl-CoA (R03276, EC 5.1.2.3). Catalysed by 3-hydroxyacyl-CoA dehydrogenase / enoyl-CoA hydratase / 3-hydroxybutyryl-CoA epimerase: fadJ; 3-hydroxyacyl-CoA dehydrogenase / enoyl-CoA hydratase / 3-hydroxybutyryl-CoA epimerase / enoyl-CoA isomerase: fadB.
* (R)-3-Hydroxybutanoyl-CoA <=> Acetoacetyl-CoA. (R)-3-Hydroxybutanoyl-CoA + NADP+ <=> Acetoacetyl-CoA + NADPH + H+ (R01977, EC 1.1.1.36). Catalysed by acetoacetyl-CoA reductase: phaB (VIBNI_B1307).
* (R)-3-Hydroxybutanoyl-CoA <=> Poly-beta-hydroxybutyrate. n (R)-3-Hydroxybutanoyl-CoA <=> Poly-beta-hydroxybutyrate + n CoA (R04254, EC 2.3.1.304). Catalysed by poly[(R)-3-hydroxyalkanoate] polymerase subunit PhaC: phaC (VIBNI_B1304).
* 2-Hydroxyglutarate <=> 2-Hydroxyglutaryl-CoA. Acetyl-CoA + 2-Hydroxyglutarate <=> Acetate + 2-Hydroxyglutaryl-CoA (R04000, EC 2.8.3.12). Catalysed by glutaconate CoA-transferase, subunit A: VIBNI_A0249.
* Glutaconyl-1-CoA => Crotonoyl-CoA. Glutaconyl-1-CoA <=> Crotonoyl-CoA + CO2 (R03028, EC 1.3.8.6, 7.2.4.5). Catalysed by carboxybiotin decarboxylase: oadB2 (VIBNI_A0154).
* meso-2,3-Butanediol <=> (R)-Acetoin. meso-2,3-Butanediol + NAD+ <=> (R)-Acetoin + NADH + H+ (R10505, EC 1.1.1.-). Catalysed by meso-butanediol dehydrogenase / (S,S)-butanediol dehydrogenase / diacetyl reductase: VIBNI_A0671, VIBNI_B2088, VIBNI_B2142; meso-butanediol dehydrogenase / (S,S)-butanediol dehydrogenase / diacetyl reductase: VIBNI_B0411.

Compounds on the reference map, across all species
Pyruvate; Acetyl-CoA; L-Glutamate; 2-Oxoglutarate; Succinate; Succinyl-CoA; Fumarate; Methanol; Butanoyl-CoA; Acetoacetate; Acetone; Succinate semialdehyde; Butanoic acid; Acetoacetyl-CoA; 4-Aminobutanoate; (S)-3-Hydroxy-3-methylglutaryl-CoA; (R)-Malate; Diacetyl; (R)-Acetoin; Crotonoyl-CoA; 4-Hydroxybutanoic acid; (R)-3-Hydroxybutanoate; (S)-3-Hydroxybutanoyl-CoA; Maleic acid; Butanal; (S)-Acetoin; Propan-2-ol; Vinylacetyl-CoA; Glutaconyl-1-CoA; Butanoylphosphate; 2-Hydroxyglutarate; (R,R)-Butane-2,3-diol; (S,S)-Butane-2,3-diol; 2-Hydroxyglutaryl-CoA; (R)-3-Hydroxybutanoyl-CoA; (R)-3-((R)-3-Hydroxybutanoyloxy)butanoate; (S)-2-Acetolactate; 1-Butanol; Poly-beta-hydroxybutyrate; 3-Butynoate; 3-Butyn-1-al; 3-Butyn-1-ol; 4-Hydroxybutyryl-CoA; Methyl acetate; meso-2,3-Butanediol; Propane; Butane

Name of this pathway: Butanoate metabolism - Vibrio nigripulchritudo
KEGG pathway vni00650
Class: Metabolism > Carbohydrate metabolism

Related pathways
* Glycolysis / Gluconeogenesis; Citrate cycle (TCA cycle); Alanine, aspartate and glutamate metabolism; Arginine and proline metabolism; Pyruvate metabolism; Vitamin B6 metabolism
